One subsystem of EMBL GEMs Pseudomonas salegens CECT 8338, a genome-scale metabolic model of Pseudomonas salegens CECT 8338: 3 reactions and 4 genes.
The model file names no subsystems; reactions are grouped by the subsystem or pathway that their identifiers have in BiGG, VMH, KEGG or MetaCyc, so a group may be only a fragment of its pathway.

reaction | equation | compartment | EC | gene rule | PMID
Amidase | H2O + Acetamide => Acetate + Ammonium | cytosol | 3.5.1.4 | WP_092385605.1 or WP_092389821.1 | -
Choline dehydrogenase | Choline + Nicotinamide adenine dinucleotide => Betaine aldehyde + H+ + Nicotinamide adenine dinucleotide - reduced | cytosol | 1.1.1.1 | WP_092389496.1 | -
D amino acid oxidase | D-Alanine + H2O + O2 => Hydrogen peroxide + Ammonium + Pyruvate | cytosol | 1.4.3.3 | WP_092384139.1 | -

Genes: WP_092385605.1, WP_092389821.1, WP_092389496.1, WP_092384139.1

Subsystem: Other Amino Acid Metabolism